Adenosylcobalamin biosynthesis in Actibacterium naphthalenivorans

Class: Cofactor biosynthesis. Proteins placed by automatic annotation (unreviewed entries).

Sub-pathway: cob(II)yrinate a,c-diamide from precorrin-2 (aerobic route)
Step 9 of 10: hydrogenobyrinic acid a,c-diamide synthase (glutamine-hydrolyzing) (EC 6.3.5.9). Genes: cobB (GGR17_002736, A0A840CLJ8)
  hydrogenobyrinate + 2 L-glutamine + 2 ATP + 2 H2O = hydrogenobyrinate a,c-diamide + 2 L-glutamate + 2 ADP + 2 phosphate + 2 H(+) [RHEA:12544]

Sub-pathway: adenosylcobalamin from cob(II)yrinate a,c-diamide
Step 2 of 7: corrinoid adenosyltransferase (EC 2.5.1.17). Genes: GGR17_002724 (A0A840CC03)
  2 cob(II)yrinate a,c diamide + reduced [electron-transfer flavoprotein] + 2 ATP = 2 adenosylcob(III)yrinate a,c-diamide + 2 triphosphate + oxidized [electron-transfer flavoprotein] + 3 H(+) [RHEA:11528]
  2 cob(II)alamin + reduced [electron-transfer flavoprotein] + 2 ATP = 2 adenosylcob(III)alamin + 2 triphosphate + oxidized [electron-transfer flavoprotein] + 3 H(+) [RHEA:28671]
Step 2 of 7: corrinoid adenosyltransferase (EC 2.5.1.17). Genes: GGR17_001084 (A0A840C8U9)
  2 cob(II)alamin + reduced [electron-transfer flavoprotein] + 2 ATP = 2 adenosylcob(III)alamin + 2 triphosphate + oxidized [electron-transfer flavoprotein] + 3 H(+) [RHEA:28671]
  2 cob(II)yrinate a,c diamide + reduced [electron-transfer flavoprotein] + 2 ATP = 2 adenosylcob(III)yrinate a,c-diamide + 2 triphosphate + oxidized [electron-transfer flavoprotein] + 3 H(+) [RHEA:11528]
Step 5 of 7: adenosylcobinamide-phosphate guanylyltransferase (EC 2.7.7.62); adenosylcobinamide kinase (EC 2.7.1.156). Genes: GGR17_002718 (A0A840CI41)
  adenosylcob(III)inamide phosphate + GTP + H(+) = adenosylcob(III)inamide-GDP + diphosphate [RHEA:22712]
  adenosylcob(III)inamide + ATP = adenosylcob(III)inamide phosphate + ADP + H(+) [RHEA:15769]
  adenosylcob(III)inamide + GTP = adenosylcob(III)inamide phosphate + GDP + H(+) [RHEA:15765]
Step 7 of 7: adenosylcobinamide-GDP ribazoletransferase (EC 2.7.8.26). Genes: cobS (GGR17_002716, A0A840CLH2)
  alpha-ribazole + adenosylcob(III)inamide-GDP = adenosylcob(III)alamin + GMP + H(+) [RHEA:16049]
  alpha-ribazole 5'-phosphate + adenosylcob(III)inamide-GDP = adenosylcob(III)alamin 5'-phosphate + GMP + H(+) [RHEA:23560]

Not placed at a step:
Member: threonine-phosphate decarboxylase (EC 4.1.1.81). Genes: GGR17_002722 (A0A840CDH1)
  O-phospho-L-threonine + H(+) = (R)-1-aminopropan-2-yl phosphate + CO2 [RHEA:11492]
Other members. Genes: cobQ (GGR17_002723, A0A840CA29), GGR17_002733 (A0A840CA37), GGR17_002730 (A0A840CA92), GGR17_002729 (A0A840CCK4), GGR17_002732 (A0A840CDH9), cobD (GGR17_002721, A0A840CFL2), GGR17_002731 (A0A840CFM2), GGR17_002735 (A0A840CJG6)
